Organism: Candidatus Profftia tarda, genome GCF_904848675.1 (Gammaproteobacteria); 1 of 10 orthologous groups of one pathway present.

- MetK, S-adenosylmethionine synthetase (COG0192; EC 2.5.1.6): KTT71_RS00425 (WP_216782528.1, 381 aa)
Not found in this genome: ThrA (COG0460), MetA (COG1897), MetC (COG0626), MET2 (COG2021), MET17 (COG2873), MetE (COG0620), MetH1 (COG0646), MetH2 (COG1410), MetK2 (COG1812)

Pathway or system: Methionine biosynthesis.
